EMBL GEMs Micromonospora siamensis DSM 45097: Valine, leucine and isoleucine degradation
Organism: Micromonospora siamensis DSM 45097
4 reactions and 2 genes.
The model file names no subsystems; reactions are grouped by the subsystem or pathway that their identifiers have in BiGG, VMH, KEGG or MetaCyc, so a group may be only a fragment of its pathway.

1. 3-hydroxyacyl-CoA dehydratase (3-hydroxyisobutyryl-CoA) (mitochondria), EC 4.2.1.17
   H2O + 2-Methylprop-2-enoyl-CoA => (S)-3-Hydroxyisobutyryl-CoA  (cytosol)

2. 2 Methylprop 2 enoyl CoA  2 Methylbut 2 enoyl CoA, EC 4.2.1.17
   H2O + Trans-2-Methylbut-2-enoyl-CoA <=> (S)-3-Hydroxy-2-methylbutyryl-CoA  (cytosol)
   Genes: WP_088968713.1 or WP_088970147.1

3. 3 hydroxyacyl CoA dehydrogenase  2 Methylacetoacetyl CoA, EC 1.1.1.35
   NAD+ + (S)-3-Hydroxy-2-methylbutyryl-CoA <=> H+ + NADH + 2-Methyl-3-acetoacetyl-CoA  (cytosol)

4. 2-Methylacetyl-CoA thiolase, EC 2.3.1.9
   CoA + 2-Methyl-3-acetoacetyl-CoA => Acetyl-CoA + Propanoyl-CoA  (cytosol)